Organism: Runella defluvii. Proteins placed by automatic annotation (unreviewed entries).

Member: UDP-3-O-(3-hydroxymyristoyl)glucosamine N-acyltransferase (EC 2.3.1.191). Genes: lpxD (FHS57_001184, A0A7W5ZID1)
  a UDP-3-O-[(3R)-3-hydroxyacyl]-alpha-D-glucosamine + a (3R)-hydroxyacyl-[ACP] = a UDP-2-N,3-O-bis[(3R)-3-hydroxyacyl]-alpha-D-glucosamine + holo-[ACP] + H(+) [RHEA:53836]

Pathway: LPS lipid A biosynthesis (bacterial outer membrane biogenesis) in Runella defluvii.
